A KEGG organism pathway
Organism: Schlesneria sp. DSM 10557 (Prokaryotes > Bacteria > Planctomycetota > Schlesneria)
Projected from a reference pathway through KEGG orthologs, so not all of it need apply to this organism.
Only part of this genome's gene assignments is listed here.

[Reactions]
Glycolate + Oxygen <=> Glyoxylate + Hydrogen peroxide (R00475, EC 1.1.3.15). Catalysed by glycolate dehydrogenase FAD-linked subunit: QJS52_18855; glycolate dehydrogenase FAD-binding subunit: QJS52_12370.
Glyoxylate + L-Glutamate => 2-Oxoglutarate + Glycine. Glycine + 2-Oxoglutarate <=> Glyoxylate + L-Glutamate (R00372, EC 2.6.1.44). Catalysed by alanine-glyoxylate transaminase / serine-glyoxylate transaminase / serine-pyruvate transaminase: QJS52_01555.
Glyoxylate => Glycine. L-Alanine + Glyoxylate <=> Pyruvate + Glycine (R00369, EC 2.6.1.44). Catalysed by alanine-glyoxylate transaminase / serine-glyoxylate transaminase / serine-pyruvate transaminase: QJS52_01555.
Glycine => L-Serine. 5,10-Methylenetetrahydrofolate + Glycine + H2O <=> Tetrahydrofolate + L-Serine (R00945, EC 2.1.2.1). Catalysed by glycine hydroxymethyltransferase: glyA (QJS52_08675).
L-Serine + Glyoxylate <=> Hydroxypyruvate + Glycine (R00588, EC 2.6.1.45). Catalysed by alanine-glyoxylate transaminase / serine-glyoxylate transaminase / serine-pyruvate transaminase: QJS52_01555.
Glycine => Ammonia. Glycine + Tetrahydrofolate + NAD+ <=> 5,10-Methylenetetrahydrofolate + Ammonia + CO2 + NADH + H+ (R01221, EC 1.4.1.27). Catalysed by glycine cleavage system P protein (glycine dehydrogenase) subunit 1: gcvPA (QJS52_12025); dihydrolipoyl dehydrogenase: lpdA (QJS52_09275), lpdA (QJS52_22700); glycine cleavage system T protein (aminomethyltransferase): gcvT (QJS52_06795).
Acetyl-CoA + Oxaloacetate <=> Citrate. Citrate + CoA <=> Acetyl-CoA + H2O + Oxaloacetate (R00351, EC 2.3.3.5). Catalysed by 2-methylcitrate synthase: QJS52_01915.
Citrate <=> cis-Aconitate. Citrate <=> cis-Aconitate + H2O (R01325, EC 4.2.1.3). Catalysed by aconitate hydratase A / 2-methylisocitrate dehydratase: acnA (QJS52_17125).
cis-Aconitate <=> Isocitrate. Isocitrate <=> cis-Aconitate + H2O (R01900, EC 4.2.1.3). Catalysed by aconitate hydratase A / 2-methylisocitrate dehydratase: acnA.
Oxalate => Formate. Oxalate <=> Formate + CO2 (R00522, EC 4.1.1.2). Catalysed by oxalate decarboxylase: QJS52_04195.
Formate <=> CO2. Formate + NAD+ <=> H+ + CO2 + NADH (R00519, EC 1.17.1.9). Catalysed by formate dehydrogenase major subunit: fdhF (QJS52_19950).
Glycolate => Glyoxylate. Glycolate + Acceptor <=> Glyoxylate + Reduced acceptor (R00476, EC 1.1.99.14). Catalysed by glycolate dehydrogenase FAD-linked subunit: QJS52_18855; glycolate dehydrogenase FAD-binding subunit: QJS52_12370.
L-Glutamine + 2-Oxoglutarate => L-Glutamate. 2 L-Glutamate + 2 Oxidized ferredoxin <=> L-Glutamine + 2-Oxoglutarate + 2 Reduced ferredoxin + 2 H+ (R00021, EC 1.4.7.1). Catalysed by glutamate synthase (ferredoxin): gltB (QJS52_03575).
Acetate => Acetyl-CoA. ATP + Acetate + CoA <=> AMP + Diphosphate + Acetyl-CoA (R00235, EC 6.2.1.1). Catalysed by acetyl-CoA synthetase: acs (QJS52_06330).

The pathway described above: Glyoxylate and dicarboxylate metabolism - Schlesneria sp. DSM 10557
KEGG pathway schl00630
Class: Metabolism > Carbohydrate metabolism
